Fatty acid beta-oxidation in Cryobacterium lactosi

Class: Lipid metabolism. Proteins placed by automatic annotation (unreviewed entries).

Member: 3-hydroxyacyl-CoA dehydrogenase (EC 1.1.1.35). Genes: E3T61_03295 (A0A4V3IXZ1)
  a (3S)-3-hydroxyacyl-CoA + NAD(+) = a 3-oxoacyl-CoA + NADH + H(+) [RHEA:22432]
